A KEGG organism pathway
Organism: Pseudolactococcus piscium (Prokaryotes > Bacteria > Bacilli > Pseudolactococcus)
Projected from a reference pathway through KEGG orthologs, so not all of it need apply to this organism.

[Reaction sequence 1]
1. Pyruvate + Thiamin diphosphate => 2-(alpha-Hydroxyethyl)thiamine diphosphate. Pyruvate + Thiamin diphosphate <=> 2-(alpha-Hydroxyethyl)thiamine diphosphate + CO2 (R00014, EC 1.2.4.1). Catalysed by pyruvate dehydrogenase E1 component subunit alpha: pdhA (LACPI_0822); pyruvate dehydrogenase E1 component subunit beta: pdhB (LACPI_0823).
2. 2-(alpha-Hydroxyethyl)thiamine diphosphate + Enzyme N6-(lipoyl)lysine <=> [Dihydrolipoyllysine-residue acetyltransferase] S-acetyldihydrolipoyllysine + Thiamin diphosphate (R03270, EC 1.2.4.1). Catalysed by pyruvate dehydrogenase E1 component subunit alpha: pdhA; pyruvate dehydrogenase E1 component subunit beta: pdhB.
3. [Dihydrolipoyllysine-residue acetyltransferase] S-acetyldihydrolipoyllysine <=> Acetyl-CoA + Enzyme N6-(dihydrolipoyl)lysine. Acetyl-CoA + Enzyme N6-(dihydrolipoyl)lysine <=> CoA + [Dihydrolipoyllysine-residue acetyltransferase] S-acetyldihydrolipoyllysine (R02569, EC 2.3.1.12). Catalysed by pyruvate dehydrogenase E2 component (dihydrolipoyllysine-residue acetyltransferase): pdhC (LACPI_0824).
  Alternative to steps 1-3: Pyruvate => Acetyl-CoA. Pyruvate + CoA + NAD+ <=> Acetyl-CoA + CO2 + NADH + H+ (R00209, EC 1.2.1.104). Catalysed by pyruvate dehydrogenase E1 component subunit alpha: pdhA; pyruvate dehydrogenase E1 component subunit beta: pdhB; dihydrolipoyl dehydrogenase: pdhD (LACPI_0825); pyruvate dehydrogenase E2 component (dihydrolipoyllysine-residue acetyltransferase): pdhC. Alternatively: 2 Reduced ferredoxin + Acetyl-CoA + CO2 + 2 H+ <=> 2 Oxidized ferredoxin + Pyruvate + CoA (R01196, EC 1.2.7.1). Catalysed by pyruvate-ferredoxin/flavodoxin oxidoreductase: nifJ (LACPI_0660). Alternatively: Pyruvate + CoA + Oxidized flavodoxin <=> Acetyl-CoA + CO2 + Reduced flavodoxin (R10866, EC 1.2.8.1). Catalysed by pyruvate-ferredoxin/flavodoxin oxidoreductase: nifJ.
4. Enzyme N6-(dihydrolipoyl)lysine <=> Enzyme N6-(lipoyl)lysine. Enzyme N6-(dihydrolipoyl)lysine + NAD+ <=> Enzyme N6-(lipoyl)lysine + NADH + H+ (R07618, EC 1.8.1.4). Catalysed by dihydrolipoyl dehydrogenase: pdhD.

[Reaction sequence 2]
1. Acetyl-CoA <=> Acetyl phosphate. Acetyl-CoA + Orthophosphate <=> CoA + Acetyl phosphate (R00230, EC 2.3.1.8). Catalysed by phosphate acetyltransferase: pta (LACPI_0981).
2. Acetyl phosphate <=> Acetate. ATP + Acetate <=> ADP + Acetyl phosphate (R00315, EC 2.7.2.1). Catalysed by acetate kinase: ackA (LACPI_1846).

[Further reactions]
  Phosphoenolpyruvate => Pyruvate. ATP + Pyruvate <=> ADP + Phosphoenolpyruvate (R00200, EC 2.7.1.40). Catalysed by pyruvate kinase: pyk (LACPI_1266).
  Acetyl phosphate => Acetate. Acetyl phosphate + H2O <=> Acetate + Orthophosphate (R00317, EC 3.6.1.7). Catalysed by acylphosphatase: LACPI_0752.
  Acetyl-CoA + Formate <=> Pyruvate. Acetyl-CoA + Formate <=> CoA + Pyruvate (R00212, EC 2.3.1.54). Catalysed by formate C-acetyltransferase: pfl (LACPI_1736).
  Acetyl-CoA => Acetoacetyl-CoA. 2 Acetyl-CoA <=> CoA + Acetoacetyl-CoA (R00238, EC 2.3.1.9). Catalysed by acetyl-CoA C-acetyltransferase: LACPI_0520.
  (S)-Malate <=> Pyruvate. (S)-Malate + NAD+ <=> Pyruvate + CO2 + NADH + H+ (R00214, EC 1.1.1.38). Catalysed by malate dehydrogenase (oxaloacetate-decarboxylating): citM (LACPI_1074), maeE (LACPI_1169).
  Pyruvate => Oxaloacetate. ATP + Pyruvate + HCO3- <=> ADP + Orthophosphate + Oxaloacetate (R00344, EC 6.4.1.1). Catalysed by pyruvate carboxylase: LACPI_1730.
  Acetyl-CoA => Malonyl-CoA. ATP + Acetyl-CoA + HCO3- <=> ADP + Orthophosphate + Malonyl-CoA (R00742, EC 6.4.1.2). Catalysed by acetyl-CoA carboxylase, biotin carboxylase subunit: accC (LACPI_0837); acetyl-CoA carboxylase carboxyl transferase subunit alpha: accA (LACPI_0839); acetyl-CoA carboxylase carboxyl transferase subunit beta: accD (LACPI_0838); acetyl-CoA carboxylase biotin carboxyl carrier protein: accB (LACPI_0835).
  Acetyl-CoA => alpha-Isopropylmalate. alpha-Isopropylmalate + CoA <=> Acetyl-CoA + 3-Methyl-2-oxobutanoic acid + H2O (R01213, EC 2.3.3.13). Catalysed by 2-isopropylmalate synthase: leuA (LACPI_0495).
  Phosphoenolpyruvate => Pyruvate. Nucleoside triphosphate + Pyruvate <=> NDP + Phosphoenolpyruvate (R02320, EC 2.7.1.40). Catalysed by pyruvate kinase: pyk.
  (S)-Malate => (S)-Lactate. (S)-Malate <=> (S)-Lactate + CO2 (R11074, EC 4.1.1.101). Catalysed by malolactic enzyme: mleS (LACPI_0666).
  (S)-Lactate <=> Pyruvate. (S)-Lactate + NAD+ <=> Pyruvate + NADH + H+ (R00703, EC 1.1.1.27). Catalysed by L-lactate dehydrogenase: ldh (LACPI_1375), LACPI_1883.
  Acetaldehyde <=> Acetyl-CoA. Acetaldehyde + CoA + NAD+ <=> Acetyl-CoA + NADH + H+ (R00228, EC 1.2.1.10). Catalysed by acetaldehyde dehydrogenase / alcohol dehydrogenase: adhE (LACPI_2207).
  Ethanol <=> Acetaldehyde. Ethanol + NAD+ <=> Acetaldehyde + NADH + H+ (R00754, EC 1.1.1.1). Catalysed by alcohol dehydrogenase: LACPI_0956; acetaldehyde dehydrogenase / alcohol dehydrogenase: adhE.
  (R)-S-Lactoylglutathione => (R)-Lactate. (R)-S-Lactoylglutathione + H2O <=> Glutathione + (R)-Lactate (R01736, EC 3.1.2.6). Catalysed by hydroxyacylglutathione hydrolase: LACPI_0648, LACPI_0515.
  (R)-S-Lactoylglutathione <=> Methylglyoxal. (R)-S-Lactoylglutathione <=> Glutathione + Methylglyoxal (R02530, EC 4.4.1.5). Catalysed by lactoylglutathione lyase: LACPI_0514, LACPI_0389.

Name of this pathway: Pyruvate metabolism - Pseudolactococcus piscium
KEGG pathway lpk00620
Class: Metabolism > Carbohydrate metabolism

[Modules complete in this genome]
  Phosphate acetyltransferase-acetate kinase pathway, acetyl-CoA => acetate (M00579)
  Pyruvate oxidation, pyruvate => acetyl-CoA (M00307)
